# External stimuli response > pathogen > defense mechanisms > systemic acquired resistance (SAR) > pipecolic acid metabolism > pipecolate oxidase (SOX)

Organism: Tarenaya hassleriana
Source: MapMan bin assignment (PLAZA 5.0)

Genes assigned to this bin (1):
- THA.LOC104819936

Identifier: 26.9.3.1.5.4
Parent bin: External stimuli response > pathogen > defense mechanisms > systemic acquired resistance (SAR) > pipecolic acid metabolism
